# Migut.H00466 targets

Organism: Mimulus guttatus
Source: PlantRegMap
Method: promoter motif matches that lie in conserved elements or pass the FunTFBS conservation filter

Targets with a functional binding site (FunTFBS) (6):
Migut.C00164 Migut.F02007 Migut.B01364 Migut.I01102 Migut.H01339 Migut.L00862

Targets with a motif in a conserved element (77):
Migut.A00109, Migut.A00156, Migut.A00178, Migut.A00495, Migut.A00521, Migut.A00712, Migut.B00439, Migut.B00447, Migut.B00883, Migut.B01514, Migut.C00384, Migut.C00860, Migut.C01276, Migut.D00091, Migut.D00459, Migut.D01065, Migut.D01137, Migut.D01138, Migut.D01328, Migut.D01329, Migut.D01399, Migut.D01895, Migut.D02064, Migut.D02135, Migut.D02385,
Migut.D02437, Migut.D02468, Migut.E00274, Migut.E00421, Migut.F00247, Migut.F00599, Migut.F00765, Migut.F01231, Migut.F01521, Migut.F02084, Migut.G00238, Migut.H00177, Migut.H00223, Migut.H00349, Migut.H00424, Migut.H00483, Migut.H01287, Migut.H01344, Migut.H01479, Migut.H01731, Migut.H02183, Migut.H02327, Migut.H02369, Migut.I00737, Migut.I00749,
Migut.I00752, Migut.J00059, Migut.J00277, Migut.J00372, Migut.J00436, Migut.J00759, Migut.J00787, Migut.J01810, Migut.K00272, Migut.K01473, Migut.K01484, Migut.M00730, Migut.M01006, Migut.M01108, Migut.M01207, Migut.M01348, Migut.M01471, Migut.M01636, Migut.M01711, Migut.M01717, Migut.M01902, Migut.N01388, Migut.N01604, Migut.N02243, Migut.N02614,
Migut.N02960, Migut.O00562
